Organism: Malikia granosa. Proteins placed by automatic annotation (unreviewed entries).

Member: aconitate hydratase (EC 4.2.1.3); 2-methylisocitrate dehydratase (EC 4.2.1.99). Genes: acnB (C6P64_04135, A0A2S9K7S0)
  citrate = D-threo-isocitrate [RHEA:10336]
  (2S,3R)-3-hydroxybutane-1,2,3-tricarboxylate = 2-methyl-cis-aconitate + H2O [RHEA:17941]

Pathway: propanoate degradation (organic acid metabolism) in Malikia granosa.
